GDP-alpha-D-mannose biosynthesis in Acromyrmex heyeri

Class: Nucleotide-sugar biosynthesis. Proteins placed by automatic annotation (unreviewed entries).

Sub-pathway: alpha-D-mannose 1-phosphate from D-fructose 6-phosphate
Step 1 of 2: mannose-6-phosphate isomerase (EC 5.3.1.8). Genes: Mpi (G6Z77_0000638, A0A836K507)
  D-mannose 6-phosphate = D-fructose 6-phosphate [RHEA:12356]
Step 2 of 2: phosphomannomutase (EC 5.4.2.8). Genes: Pmm2 (G6Z77_0015348, A0A836EYU9)
  alpha-D-mannose 1-phosphate = D-mannose 6-phosphate [RHEA:11140]
